Phenylalanine metabolism - Variovorax xiamenensis
KEGG pathway vaw00360
Organism: Variovorax xiamenensis (Prokaryotes > Bacteria > Betaproteobacteria > Variovorax)
Derived from the reference map by orthology, which does not show that the pathway is active here.
Only part of this genome's gene assignments is listed here.
Class: Metabolism > Amino acid metabolism

Reactions:
  Phenylacetic acid => Phenylacetyl-CoA. ATP + Phenylacetic acid + CoA <=> AMP + Diphosphate + Phenylacetyl-CoA (R02539, EC 6.2.1.30). Catalysed by phenylacetate-CoA ligase: paaK (SFB74_07625).
  Phenylacetyl-CoA => 2-(1,2-Epoxy-1,2-dihydrophenyl)acetyl-CoA. Phenylacetyl-CoA + Oxygen + NADPH + H+ <=> 2-(1,2-Epoxy-1,2-dihydrophenyl)acetyl-CoA + H2O + NADP+ (R09838, EC 1.14.13.149). Catalysed by ring-1,2-phenylacetyl-CoA epoxidase subunit PaaA: paaA (SFB74_07620); ring-1,2-phenylacetyl-CoA epoxidase subunit PaaB: paaB (SFB74_07615); ring-1,2-phenylacetyl-CoA epoxidase subunit PaaC: paaC (SFB74_07610); ring-1,2-phenylacetyl-CoA epoxidase subunit PaaD: paaD (SFB74_07605); ring-1,2-phenylacetyl-CoA epoxidase subunit PaaE: paaE (SFB74_07600).
  2-Oxepin-2(3H)-ylideneacetyl-CoA => 3-Oxo-5,6-dehydrosuberyl-CoA semialdehyde. 2-Oxepin-2(3H)-ylideneacetyl-CoA + H2O <=> 3-Oxo-5,6-dehydrosuberyl-CoA semialdehyde (R09836, EC 3.3.2.12). Catalysed by oxepin-CoA hydrolase / 3-oxo-5,6-dehydrosuberyl-CoA semialdehyde dehydrogenase: paaZ (SFB74_07575).
  3-Oxo-5,6-dehydrosuberyl-CoA semialdehyde => 3-Oxo-5,6-dehydrosuberyl-CoA. 3-Oxo-5,6-dehydrosuberyl-CoA semialdehyde + NADP+ + H2O <=> 3-Oxo-5,6-dehydrosuberyl-CoA + NADPH + H+ (R09820, EC 1.2.1.91). Catalysed by oxepin-CoA hydrolase / 3-oxo-5,6-dehydrosuberyl-CoA semialdehyde dehydrogenase: paaZ.
  Phenylacetyl-CoA => Phenylacetic acid. Phenylacetyl-CoA + H2O <=> Phenylacetic acid + CoA (R09840, EC 3.1.2.-). Catalysed by acyl-CoA thioesterase: paaI (SFB74_07630).
  Phenylpyruvate <=> L-Phenylalanine. L-Phenylalanine + 2-Oxoglutarate <=> Phenylpyruvate + L-Glutamate (R00694, EC 2.6.1.1). Catalysed by aspartate aminotransferase: SFB74_02225.
  2-Phenylacetamide => Phenylacetic acid. 2-Phenylacetamide + H2O <=> Phenylacetic acid + Ammonia (R02540, EC 3.5.1.4). Catalysed by amidase: SFB74_00940.
  L-Phenylalanine => 2-Phenylacetamide. L-Phenylalanine + Oxygen <=> 2-Phenylacetamide + CO2 (R00698, EC 1.11.1.21). Catalysed by catalase-peroxidase: katG (SFB74_05850).
  L-Phenylalanine => L-Tyrosine. Tetrahydrobiopterin + L-Phenylalanine + Oxygen <=> Dihydrobiopterin + L-Tyrosine + H2O (R01795, EC 1.14.16.1). Catalysed by phenylalanine-4-hydroxylase: phhA (SFB74_29600).
